Protein homeostasis > ubiquitin-proteasome system > N-degron pathways > Ac/N-degron pathway
Glycine max, MapMan bin assignment (MapMan store resource 533)

Identifier: 19.2.1.1
Parent bin: Protein homeostasis > ubiquitin-proteasome system > N-degron pathways
Child terms with annotated genes: Protein homeostasis > ubiquitin-proteasome system > N-degron pathways > Ac/N-degron pathway > Doa10 E3 ubiquitin ligase complex (8)

Protein homeostasis > ubiquitin-proteasome system > N-degron pathways > Ac/N-degron pathway > Doa10 E3 ubiquitin ligase complex (8):
- LOC100813205 (probable E3 ubiquitin ligase SUD1)
- LOC100811370 (ubiquitin-conjugating enzyme E2 32)
- LOC100811171 (probable E3 ubiquitin ligase SUD1)
- LOC100798396 (ubiquitin-conjugating enzyme E2 32)
- LOC100778181 (ubiquitin-conjugating enzyme E2 34)
- LOC100789952 (ubiquitin-conjugating enzyme E2 34-like)
- LOC100804054 (ubiquitin-conjugating enzyme E2 32-like)
- LOC100804291 (ubiquitin-conjugating enzyme E2 32-like)
